Arginine biosynthesis - Fusarium poae
KEGG pathway fpoa00220
Organism: Fusarium poae (Eukaryotes > Fungi > Ascomycetes > Sordariomycetes)
The steps and any description are KEGG's general ones. This genome's genes are matched to them by orthology.
Class: Metabolism > Amino acid metabolism

[Ornithine biosynthesis, glutamate => ornithine (module M00028, complete in this genome)]
1. L-Glutamate => N-Acetyl-L-glutamate. Acetyl-CoA + L-Glutamate <=> CoA + N-Acetyl-L-glutamate (R00259, EC 2.3.1.1). Catalysed by amino-acid N-acetyltransferase: FPOAC1_002054; glutamate N-acetyltransferase / amino-acid N-acetyltransferase: FPOAC1_009068.
2. N-Acetyl-L-glutamate => N-Acetyl-L-glutamate 5-phosphate. ATP + N-Acetyl-L-glutamate <=> ADP + N-Acetyl-L-glutamate 5-phosphate (R02649, EC 2.7.2.8). Catalysed by N-acetyl-gamma-glutamyl-phosphate reductase / acetylglutamate kinase: FPOAC1_012784.
3. N-Acetyl-L-glutamate 5-phosphate => N-Acetyl-L-glutamate 5-semialdehyde. N-Acetyl-L-glutamate 5-semialdehyde + Orthophosphate + NADP+ <=> N-Acetyl-L-glutamate 5-phosphate + NADPH + H+ (R03443, EC 1.2.1.38). Catalysed by N-acetyl-gamma-glutamyl-phosphate reductase / acetylglutamate kinase: FPOAC1_012784.
4. N-Acetyl-L-glutamate 5-semialdehyde => N-Acetylornithine. N-Acetylornithine + 2-Oxoglutarate <=> N-Acetyl-L-glutamate 5-semialdehyde + L-Glutamate (R02283, EC 2.6.1.11). Catalysed by acetylornithine aminotransferase: ARG8 (FPOAC1_001685).
5. N-Acetylornithine => L-Ornithine. N-Acetylornithine + H2O <=> Acetate + L-Ornithine (R00669, EC 3.5.1.16). Catalysed by acetylornithine deacetylase: FPOAC1_007950. Alternatively: N-Acetylornithine + L-Glutamate <=> L-Ornithine + N-Acetyl-L-glutamate (R02282, EC 2.3.1.35). Catalysed by glutamate N-acetyltransferase / amino-acid N-acetyltransferase: FPOAC1_009068.

[Arginine biosynthesis, ornithine => arginine (module M00844, complete in this genome)]
1. Carbamoyl phosphate + L-Ornithine => L-Citrulline. Carbamoyl phosphate + L-Ornithine <=> Orthophosphate + L-Citrulline (R01398, EC 2.1.3.3). Catalysed by ornithine carbamoyltransferase: FPOAC1_009265.
2. L-Citrulline + L-Aspartate => N-(L-Arginino)succinate. ATP + L-Citrulline + L-Aspartate <=> AMP + Diphosphate + N-(L-Arginino)succinate (R01954, EC 6.3.4.5). Catalysed by argininosuccinate synthase: FPOAC1_002085, FPOAC1_009072, FPOAC1_011497.
3. N-(L-Arginino)succinate => L-Arginine + Fumarate. N-(L-Arginino)succinate <=> Fumarate + L-Arginine (R01086, EC 4.3.2.1). Catalysed by argininosuccinate lyase: FPOAC1_006889.

[Ornithine-ammonia cycle (module M00978, partly present)]
1. Ammonia => L-Glutamine. ATP + L-Glutamate + Ammonia <=> ADP + Orthophosphate + L-Glutamine (R00253, EC 6.3.1.2). Catalysed by glutamine synthetase: FPOAC1_000178, GLN1 (FPOAC1_003374).
2. L-Glutamine => Carbamoyl phosphate. 2 ATP + L-Glutamine + HCO3- + H2O <=> 2 ADP + Orthophosphate + L-Glutamate + Carbamoyl phosphate (R00575, EC 6.3.5.5). Catalysed by carbamoyl-phosphate synthase large subunit: ARG4 (FPOAC1_001306); carbamoyl-phosphate synthase small subunit: ARG2 (FPOAC1_012105); carbamoyl-phosphate synthase / aspartate carbamoyltransferase: FPOAC1_012011.
3. Carbamoyl phosphate => L-Citrulline. Reaction R01398 (FPOAC1_009265), as in step 1 of module M00844.
4. L-Citrulline => N-(L-Arginino)succinate. Reaction R01954 (FPOAC1_002085, FPOAC1_009072, FPOAC1_011497), as in step 2 of module M00844.
5. N-(L-Arginino)succinate => L-Arginine. Reaction R01086 (FPOAC1_006889), as in step 3 of module M00844.
6. L-Arginine => CO2 + Ammonia. Reaction R13308. No gene is listed for this step.

[Further reactions]
  N-Acetyl-L-citrulline => L-Citrulline. N-Acetyl-L-citrulline + H2O <=> Acetate + L-Citrulline (R09107, EC 3.5.1.16). Catalysed by acetylornithine deacetylase: FPOAC1_007950.
  L-Arginine => L-Ornithine + Urea. L-Arginine + H2O <=> L-Ornithine + Urea (R00551, EC 3.5.3.1). Catalysed by arginase: FPOAC1_006924, AGA1 (FPOAC1_009713).
  L-Glutamate <=> Ammonia. L-Glutamate + NAD+ + H2O <=> 2-Oxoglutarate + Ammonia + NADH + H+ (R00243, EC 1.4.1.2). Catalysed by glutamate dehydrogenase: GDH1 (FPOAC1_006564).
  L-Glutamate <=> Ammonia. L-Glutamate + NADP+ + H2O <=> 2-Oxoglutarate + Ammonia + NADPH + H+ (R00248, EC 1.4.1.4). Catalysed by glutamate dehydrogenase (NADP+): GDH2 (FPOAC1_010949).
  L-Glutamine => Ammonia. L-Glutamine + H2O <=> L-Glutamate + Ammonia (R00256, EC 6.3.5.5). Catalysed by carbamoyl-phosphate synthase large subunit: ARG4; carbamoyl-phosphate synthase small subunit: ARG2; carbamoyl-phosphate synthase / aspartate carbamoyltransferase: FPOAC1_012011.
  Urea <=> Urea-1-carboxylate. ATP + Urea + HCO3- <=> ADP + Orthophosphate + Urea-1-carboxylate (R00774, EC 6.3.4.6). Catalysed by urea carboxylase / allophanate hydrolase: FPOAC1_009652.
  Urea-1-carboxylate => CO2. Urea-1-carboxylate + H2O <=> 2 CO2 + 2 Ammonia (R00005, EC 3.5.1.54). Catalysed by urea carboxylase / allophanate hydrolase: FPOAC1_009652.
  Urea => Ammonia + HCO3-. Urea + 2 H2O <=> HCO3- + 2 Ammonia (R13420, EC 3.5.1.5). Catalysed by urease: URE1 (FPOAC1_000776).
  2-Oxoglutarate => L-Glutamate. L-Alanine + 2-Oxoglutarate <=> Pyruvate + L-Glutamate (R00258, EC 2.6.1.2). Catalysed by alanine transaminase: FPOAC1_004545.
  2-Oxoglutarate => L-Glutamate. L-Aspartate + 2-Oxoglutarate <=> Oxaloacetate + L-Glutamate (R00355, EC 2.6.1.1). Catalysed by aspartate aminotransferase, cytoplasmic: FPOAC1_009862, FPOAC1_011905; aspartate aminotransferase, mitochondrial: GOT2 (FPOAC1_009463).

[Modules complete in this genome]
  Ornithine biosynthesis, glutamate => ornithine (M00028)
  Arginine biosynthesis, ornithine => arginine (M00844)
